Organism: Trochodendron aralioides
Source: MapMan bin assignment (PLAZA 5.0)

Genes assigned to this bin (1):
- TAR375G0984

MapMan bin: Protein modification > glycosylation > N-linked glycosylation > dolichol-phosphate-linked oligosaccharide precursor assembly > flippase (RFT1)
Identifier: 18.1.1.4.12
Parent bin: Protein modification > glycosylation > N-linked glycosylation > dolichol-phosphate-linked oligosaccharide precursor assembly
